Organism: Oryza sativa Kitaake
Source: MapMan bin assignment (PLAZA 5.0)

Genes assigned to this bin (1):
- OsKitaake07g250200

MapMan bin: Chromatin organisation > post-translational histone modification > histone acetylation > NuA4 histone acetyltransferase complex > assembly platform > assembly platform component TRA1
Identifier: 12.3.1.1.2.2
Parent bin: Chromatin organisation > post-translational histone modification > histone acetylation > NuA4 histone acetyltransferase complex > assembly platform
